# Glycolysis / Gluconeogenesis - Pseudomonas wadenswilerensis B21-022
KEGG pathway pwd00010
Organism: Pseudomonas wadenswilerensis B21-022
Derived from the reference map by orthology, which does not show that the pathway is active here.
Only part of this genome's gene assignments is listed here.
Class: Metabolism > Carbohydrate metabolism

Glycolysis is the process of converting glucose into pyruvate and generating small amounts of ATP (energy) and NADH (reducing power). It is a central pathway that produces important precursor metabolites: six-carbon compounds of glucose-6P and fructose-6P and three-carbon compounds of glycerone-P, glyceraldehyde-3P, glycerate-3P, phosphoenolpyruvate, and pyruvate. Acetyl-CoA, another important precursor metabolite, is produced by oxidative decarboxylation of pyruvate. When the enzyme genes of this pathway are examined in completely sequenced genomes, the reaction steps of three-carbon compounds from glycerone-P to pyruvate form a conserved core module, which is found in almost all organisms and which sometimes contains operon structures in bacterial genomes. Gluconeogenesis is a synthesis pathway of glucose from noncarbohydrate precursors. It is essentially a reversal of glycolysis with minor variations of alternative paths.

## Reactions
* Glycerone phosphate <=> D-Glyceraldehyde 3-phosphate. D-Glyceraldehyde 3-phosphate <=> Glycerone phosphate (R01015, EC 5.3.1.1). Catalysed by triosephosphate isomerase (TIM): tpiA (LOY45_22920).
* Phosphoenolpyruvate => Pyruvate. ATP + Pyruvate <=> ADP + Phosphoenolpyruvate (R00200, EC 2.7.1.40). Catalysed by pyruvate kinase: pyk (LOY45_07980), pyk (LOY45_21520).
* Pyruvate + Thiamin diphosphate => 2-(alpha-Hydroxyethyl)thiamine diphosphate. Pyruvate + Thiamin diphosphate <=> 2-(alpha-Hydroxyethyl)thiamine diphosphate + CO2 (R00014, EC 1.2.4.1). Catalysed by pyruvate dehydrogenase E1 component: aceE (LOY45_24610).
* 2-(alpha-Hydroxyethyl)thiamine diphosphate + Enzyme N6-(lipoyl)lysine <=> [Dihydrolipoyllysine-residue acetyltransferase] S-acetyldihydrolipoyllysine + Thiamin diphosphate (R03270, EC 1.2.4.1). Catalysed by pyruvate dehydrogenase E1 component: aceE.
* Enzyme N6-(dihydrolipoyl)lysine <=> Enzyme N6-(lipoyl)lysine. Enzyme N6-(dihydrolipoyl)lysine + NAD+ <=> Enzyme N6-(lipoyl)lysine + NADH + H+ (R07618, EC 1.8.1.4). Catalysed by dihydrolipoyl dehydrogenase: lpdA (LOY45_07370), lpdA (LOY45_08500), lpdA (LOY45_26605).
* Acetaldehyde <=> Acetate. Acetaldehyde + NADP+ + H2O <=> Acetate + NADPH + H+ (R00711, EC 1.2.1.-). Catalysed by aldehyde dehydrogenase: LOY45_23425.
* D-Glucose 1-phosphate <=> alpha-D-Glucose 6-phosphate (R00959, EC 5.4.2.2). Catalysed by phosphoglucomutase: pgm (LOY45_12255).
* Ethanol <=> Acetaldehyde. Ethanol + 2 Ferricytochrome c <=> 2 Ferrocytochrome c + Acetaldehyde + 2 H+ (R05198, EC 1.1.2.8). Catalysed by alcohol dehydrogenase (cytochrome c): exaA (LOY45_13780).
